Organism: Neobacillus bataviensis LMG 21833. Proteins placed by automatic annotation (unreviewed entries).

Sub-pathway: phosphatidylglycerol from CDP-diacylglycerol
Step 1 of 2: CDP-diacylglycerol--glycerol-3-phosphate 1-phosphatidyltransferase (EC 2.7.8.5). Genes: BABA_20836 (K6DBC2)
  a CDP-1,2-diacyl-sn-glycerol + sn-glycerol 3-phosphate = a 1,2-diacyl-sn-glycero-3-phospho-(1'-sn-glycero-3'-phosphate) + CMP + H(+) [RHEA:12593]

Pathway: phosphatidylglycerol biosynthesis (phospholipid metabolism) in Neobacillus bataviensis LMG 21833.
